Pentose phosphate pathway in Beijerinckia indica subsp. indica ATCC 9039

Class: Carbohydrate degradation. Proteins placed by automatic annotation (unreviewed entries).

Sub-pathway: D-ribose 5-phosphate from D-ribulose 5-phosphate (non-oxidative stage)
Step 1 of 1: ribose-5-phosphate isomerase (EC 5.3.1.6). Genes: rpiA (Bind_0879, B2IHK8)
  aldehydo-D-ribose 5-phosphate = D-ribulose 5-phosphate [RHEA:14657]

Sub-pathway: D-glyceraldehyde 3-phosphate and beta-D-fructose 6-phosphate from D-ribose 5-phosphate and D-xylulose 5-phosphate (non-oxidative stage)
Step 2 of 3: transaldolase (EC 2.2.1.2). Genes: tal (Bind_3234, B2ID29), tal (Bind_3806, B2ILE7)
  D-sedoheptulose 7-phosphate + D-glyceraldehyde 3-phosphate = D-erythrose 4-phosphate + beta-D-fructose 6-phosphate [RHEA:17053]

Sub-pathway: D-ribulose 5-phosphate from D-glucose 6-phosphate (oxidative stage)
Step 1 of 3: glucose-6-phosphate dehydrogenase (NADP(+)) (EC 1.1.1.49); glucose-6-phosphate dehydrogenase [NAD(P)(+)] (EC 1.1.1.363). Genes: zwf (Bind_0458, B2IE87), zwf (Bind_2867, B2IKF6)
  D-glucose 6-phosphate + NADP(+) = 6-phospho-D-glucono-1,5-lactone + NADPH + H(+) [RHEA:15841]
Step 2 of 3: 6-phosphogluconolactonase (EC 3.1.1.31). Genes: pgl (Bind_0456, B2IE85)
  6-phospho-D-glucono-1,5-lactone + H2O = 6-phospho-D-gluconate + H(+) [RHEA:12556]

Not placed at a step:
Other members. Genes: Bind_0459 (B2IE88)
